Organism: Tribonema minus. Proteins placed by automatic annotation (unreviewed entries).

Other members. Genes: JKP88DRAFT_171158 (A0A836C923)

Pathway: GDP-L-fucose biosynthesis via de novo pathway (nucleotide-sugar biosynthesis) in Tribonema minus.
